# Lipid metabolism > fatty acid metabolism > fatty acid degradation > glyoxylate cycle > acetate-malate shunt > peroxisomal acetyl-CoA synthetase (ACN/BZU)

Organism: Cucumis sativus
Source: MapMan bin assignment (MapMan store resource 536)

Genes assigned to this bin (1):
- csav3_3g015070

Identifier: 5.1.9.6.6.1
Parent bin: Lipid metabolism > fatty acid metabolism > fatty acid degradation > glyoxylate cycle > acetate-malate shunt
